Organism: Oryza sativa ssp. indica
Source: MapMan bin assignment (PLAZA 5.0)

Genes assigned to this bin (1):
- OsR498G1018972500.01

MapMan bin: RNA processing > RNA modification > mRNA methylation > adenosine N6-methylation > E3 ubiquitin ligase (HAKAI)
Identifier: 16.5.8.1.2
Parent bin: RNA processing > RNA modification > mRNA methylation > adenosine N6-methylation
